Organism: Chlamydomonas reinhardtii
Source: MapMan bin assignment (MapMan 3, JGI v5.5)

Subgroup 1 (1):
CHLRE_09g394750v5

MapMan bin: protein > synthesis > ribosomal protein > prokaryotic > unknown organellar > 30S subunit > S1;protein > synthesis > ribosomal protein > prokaryotic > chloroplast > 30S subunit
Parent bin: protein > synthesis > ribosomal protein > prokaryotic > unknown organellar > 30S subunit > S1;protein > synthesis > ribosomal protein > prokaryotic > chloroplast
Child terms with annotated genes: protein > synthesis > ribosomal protein > prokaryotic > unknown organellar > 30S subunit > S1;protein > synthesis > ribosomal protein > prokaryotic > chloroplast > 30S subunit > S1 (1)
